# Sulfur relay system - Sphingorhabdus lacus
KEGG pathway slaa04122
Organism: Sphingorhabdus lacus (Prokaryotes > Bacteria > Alphaproteobacteria > Sphingorhabdus)
Derived from the reference map by orthology, which does not show that the pathway is active here.
Only part of this genome's gene assignments is listed here.
Class: Genetic Information Processing > Folding, sorting and degradation

Interactions and regulation (reference wiring, genes placed by orthology)
  EUU25_05880 [iscS]/EUU25_05885 [iscS] activates sseA.
  moaD activates EUU25_15770 [MOCS2B].

Genes
  mnmA (EUU25_02055): tRNA 2-thiouridine(34) synthase MnmA [K00566; EC 2.8.1.13]
  sseA (EUU25_11940): 3-mercaptopyruvate sulfurtransferase [K01011; EC 2.8.1.1, 2.8.1.2]
  EUU25_15770: molybdenum cofactor biosynthesis protein MoaE [K03635; EC 2.8.1.12]
  moaD (EUU25_15765): sulfur-carrier protein [K03636]
  moaC (EUU25_04215): cyclic pyranopterin monophosphate synthase MoaC [K03637; EC 4.6.1.17]
  moaB (EUU25_04125): molybdenum cofactor biosynthesis protein B [K03638; EC 2.7.7.75]
  EUU25_09105: molybdenum cofactor biosynthesis protein [K03638; EC 2.7.7.75]
  moaA (EUU25_05075): GTP 3',8-cyclase MoaA [K03639; EC 4.1.99.22]
  moaA (EUU25_09110): GTP 3',8-cyclase MoaA [K03639; EC 4.1.99.22]
  EUU25_05880: cysteine desulfurase [K04487; EC 2.8.1.7]
  EUU25_05885: cysteine desulfurase [K04487; EC 2.8.1.7]
